# Ribosome - Flavobacterium oryzagri
KEGG pathway flk03010
Organism: Flavobacterium oryzagri (Prokaryotes > Bacteria > Bacteroidota > Flavobacterium)
Genes are placed on KEGG's reference pathway by orthology. The organism may not use every step.
Only part of this genome's gene assignments is listed here.
Class: Genetic Information Processing > Translation

Genes
  rplK (SCB73_11735): large subunit ribosomal protein L11 [K02867]
  rplN (SCB73_04085): large subunit ribosomal protein L14 [K02874]
  rplP (SCB73_04100): large subunit ribosomal protein L16 [K02878]
  rplR (SCB73_04055): large subunit ribosomal protein L18 [K02881]
  rplW (SCB73_04125): large subunit ribosomal protein L23 [K02892]
  rplX (SCB73_04080): large subunit ribosomal protein L24 [K02895]
  rpmB (SCB73_01500): large subunit ribosomal protein L28 [K02902]
  rplC (SCB73_04135): large subunit ribosomal protein L3 [K02906]
  rpmG (SCB73_01495): large subunit ribosomal protein L33 [K02913]
  ykgO (SCB73_04025): large subunit ribosomal protein L36 [K02919]
  rplI (SCB73_15155): large subunit ribosomal protein L9 [K02939]
  rpsA (SCB73_17900): small subunit ribosomal protein S1 [K02945]
  rpsL (SCB73_04155): small subunit ribosomal protein S12 [K02950]
  rpsN (SCB73_04070): small subunit ribosomal protein S14 [K02954]
  rpsS (SCB73_04115): small subunit ribosomal protein S19 [K02965]
  rpsB (SCB73_09900): small subunit ribosomal protein S2 [K02967]
  rpsF (SCB73_15145): small subunit ribosomal protein S6 [K02990]
  rpsG (SCB73_04150): small subunit ribosomal protein S7 [K02992]
  rpsH (SCB73_04065): small subunit ribosomal protein S8 [K02994]
  rpsI (SCB73_09905): small subunit ribosomal protein S9 [K02996]
